DTMP biosynthesis via salvage pathway in Paremcibacter congregatus

Class: Pyrimidine metabolism. Proteins placed by automatic annotation (unreviewed entries).

Sub-pathway: dTMP from thymine
Step 1 of 2: thymidine phosphorylase (EC 2.4.2.4); pyrimidine-nucleoside phosphorylase (EC 2.4.2.2). Genes: deoA (CRD36_02325, A0A2G4YT95)
  thymidine + phosphate = 2-deoxy-alpha-D-ribose 1-phosphate + thymine [RHEA:16037]
